UMP biosynthesis via salvage pathway in Spirobacillus cienkowskii

Class: Pyrimidine metabolism. Proteins placed by automatic annotation (unreviewed entries).

Sub-pathway: UMP from uracil
Step 1 of 1: uracil phosphoribosyltransferase (EC 2.4.2.9). Genes: DCC88_07325 (A0A369KN03)
  UMP + diphosphate = 5-phospho-alpha-D-ribose 1-diphosphate + uracil [RHEA:13017]

Not placed at a step:
Other members. Genes: DCC88_01020 (A0A369KRH4), DCC88_07330 (A0A369KWE2)
